# Folate biosynthesis - Rathayibacter oskolensis
KEGG pathway roe00790
Organism: Rathayibacter oskolensis (Prokaryotes > Bacteria > Actinomycetota > Rathayibacter)
Derived from the reference map by orthology, which does not show that the pathway is active here.
Class: Metabolism > Metabolism of cofactors and vitamins

Reactions:
- 7,8-Dihydroneopterin 3'-triphosphate => 7,8-Dihydroneopterin. 7,8-Dihydroneopterin 3'-triphosphate + 3 H2O <=> 7,8-Dihydroneopterin + 3 Orthophosphate (R04620, EC 3.1.3.1). Catalysed by alkaline phosphatase: phoA (Q0F99_06770).
- 7,8-Dihydroneopterin => 6-(Hydroxymethyl)-7,8-dihydropterin. 7,8-Dihydroneopterin <=> Glycolaldehyde + 6-(Hydroxymethyl)-7,8-dihydropterin (R03504, EC 4.1.2.25). Catalysed by 7,8-dihydroneopterin aldolase/epimerase/oxygenase: folB (Q0F99_11210).
- 6-(Hydroxymethyl)-7,8-dihydropterin => 6-Hydroxymethyl-7,8-dihydropterin diphosphate. ATP + 6-(Hydroxymethyl)-7,8-dihydropterin <=> AMP + 6-Hydroxymethyl-7,8-dihydropterin diphosphate (R03503, EC 2.7.6.3). Catalysed by 2-amino-4-hydroxy-6-hydroxymethyldihydropteridine diphosphokinase: folK (Q0F99_11215).
- 6-(Hydroxymethyl)-7,8-dihydropterin => Dihydropteroate. 6-(Hydroxymethyl)-7,8-dihydropterin + 4-Aminobenzoate <=> Dihydropteroate + H2O (R03066, EC 2.5.1.15). Catalysed by dihydropteroate synthase: folP (Q0F99_11205), folP (Q0F99_16880).
- 6-Hydroxymethyl-7,8-dihydropterin diphosphate => Dihydropteroate. 6-Hydroxymethyl-7,8-dihydropterin diphosphate + 4-Aminobenzoate <=> Diphosphate + Dihydropteroate (R03067, EC 2.5.1.15). Catalysed by dihydropteroate synthase: folP.
- Dihydropteroate => Dihydrofolate. ATP + Dihydropteroate + L-Glutamate <=> ADP + Orthophosphate + Dihydrofolate (R02237, EC 6.3.2.12, 6.3.2.17). Catalysed by dihydrofolate synthase / folylpolyglutamate synthase: Q0F99_18500.
- (8S)-3',8-Cyclo-7,8-dihydroguanosine 5'-triphosphate => Precursor Z. (8S)-3',8-Cyclo-7,8-dihydroguanosine 5'-triphosphate + H2O <=> Precursor Z + Diphosphate (R11372, EC 4.6.1.17). Catalysed by cyclic pyranopterin monophosphate synthase: moaC (Q0F99_19560).
- Adenylated molybdopterin => Molybdoenzyme molybdenum cofactor. Adenylated molybdopterin + Molybdate <=> Molybdoenzyme molybdenum cofactor + AMP + H2O (R09735, EC 2.10.1.1). Catalysed by molybdopterin molybdotransferase: Q0F99_13585, Q0F99_19555.
- 7,8-Dihydroneopterin => 7,8-Dihydroxanthopterin. 7,8-Dihydroneopterin + Oxygen <=> 7,8-Dihydroxanthopterin + Formate + Glycolaldehyde (R11037, EC 1.13.11.81). Catalysed by 7,8-dihydroneopterin aldolase/epimerase/oxygenase: folB.
- 7,8-Dihydroneopterin <=> 7,8-Dihydromonapterin (R11073, EC 5.1.99.8). Catalysed by 7,8-dihydroneopterin aldolase/epimerase/oxygenase: folB.
- Tetrahydrofolate <=> THF-L-glutamate. ATP + Tetrahydrofolate + L-Glutamate <=> ADP + Orthophosphate + THF-L-glutamate (R00942, EC 6.3.2.17). Catalysed by dihydrofolate synthase / folylpolyglutamate synthase: Q0F99_18500.
- 4a-Hydroxytetrahydrobiopterin => Dihydrobiopterin. 4a-Hydroxytetrahydrobiopterin <=> Dihydrobiopterin + H2O (R04734, EC 4.2.1.96). Catalysed by 4a-hydroxytetrahydrobiopterin dehydratase: Q0F99_06995.
- Chorismate => 4-Amino-4-deoxychorismate. Chorismate + L-Glutamine <=> 4-Amino-4-deoxychorismate + L-Glutamate (R01716, EC 2.6.1.85). Catalysed by para-aminobenzoate synthetase: Q0F99_20240.
- 4-Amino-4-deoxychorismate => 4-Aminobenzoate. 4-Amino-4-deoxychorismate <=> 4-Aminobenzoate + Pyruvate (R05553, EC 4.1.3.38). Catalysed by 4-amino-4-deoxychorismate lyase: Q0F99_16495, Q0F99_20360.
- THF-polyglutamate <=> THF-polyglutamate. ATP + THF-polyglutamate(n) + L-Glutamate <=> ADP + Orthophosphate + THF-polyglutamate(n+1) (R04241, EC 6.3.2.17). Catalysed by dihydrofolate synthase / folylpolyglutamate synthase: Q0F99_18500.
